Organism: Pantoea vagans. Proteins placed by automatic annotation (unreviewed entries).

Member: N-acetylmuramic acid 6-phosphate etherase (EC 4.2.1.126). Genes: murQ (LK04_17125, A0A0U3TJB4)
  N-acetyl-D-muramate 6-phosphate + H2O = N-acetyl-D-glucosamine 6-phosphate + (R)-lactate [RHEA:26410]

Pathway: N-acetylmuramate degradation (amino-sugar metabolism) in Pantoea vagans.
